# Inositol phosphate metabolism - Chlorobium phaeovibrioides
KEGG pathway pvi00562
Organism: Chlorobium phaeovibrioides (Prokaryotes > Bacteria > Chlorobiota > Chlorobium)
Projected from a reference pathway through KEGG orthologs, so not all of it need apply to this organism.
Class: Metabolism > Carbohydrate metabolism

Reactions
- 1D-myo-Inositol 3-phosphate => myo-Inositol. 1D-myo-Inositol 3-phosphate + H2O <=> myo-Inositol + Orthophosphate (R01187, EC 3.1.3.25). Catalysed by myo-inositol-1(or 4)-monophosphatase: Cvib_1428.
- Inositol 1-phosphate => myo-Inositol. Inositol 1-phosphate + H2O <=> myo-Inositol + Orthophosphate (R01185, EC 3.1.3.25). Catalysed by myo-inositol-1(or 4)-monophosphatase: Cvib_1428.
- Glycerone phosphate => D-Glyceraldehyde 3-phosphate. D-Glyceraldehyde 3-phosphate <=> Glycerone phosphate (R01015, EC 5.3.1.1). Catalysed by triosephosphate isomerase (TIM): Cvib_1275.
- myo-Inositol 4-phosphate => myo-Inositol. myo-Inositol 4-phosphate + H2O <=> myo-Inositol + Orthophosphate (R01186, EC 3.1.3.25). Catalysed by myo-inositol-1(or 4)-monophosphatase: Cvib_1428.
